Organism: Solanum lycopersicum
Source: MapMan bin assignment (PLAZA 5.0)

Genes assigned to this bin (3):
- Cel3 (endo-1,4-beta-glucanase)
- LOC101244370 (endoglucanase 25-like)
- LOC101254155 (endoglucanase 12)

MapMan bin: Cell wall organisation > cellulose > cellulose synthase complex (CSC) > CSC components > class-A endo-1,4-beta-glucanase (KOR)
Identifier: 21.1.1.1.2
Parent bin: Cell wall organisation > cellulose > cellulose synthase complex (CSC) > CSC components
